Organism: Manihot esculenta
Source: MapMan bin assignment (MapMan store resource 540)

Clade A (14):
- LOC110602534 (probable protein phosphatase 2C 24)
- LOC110603446 (protein phosphatase 2C 53)
- LOC110603726 (protein phosphatase 2C 77)
- LOC110603876 (protein phosphatase 2C 56)
- LOC110609096 (protein phosphatase 2C 51)
- LOC110610668 (protein phosphatase 2C 77)
- LOC110611334 (protein phosphatase 2C 53)
- LOC110612754 (protein phosphatase 2C 16)
- LOC110617255 (probable protein phosphatase 2C 75)
- LOC110618326 (protein phosphatase 2C 51)
- LOC110619498 (probable protein phosphatase 2C 24)
- LOC110619526 (protein phosphatase 2C 37)
- LOC110625187 (protein phosphatase 2C 37)
- manes.11g023300

Clade J (2):
LOC110621428 LOC110614471

Clade B (6):
- LOC110605863 (probable protein phosphatase 2C 25)
- LOC110606945 (probable protein phosphatase 2C 74)
- LOC110618625 (probable protein phosphatase 2C 30)
- LOC110623863 (probable protein phosphatase 2C 30)
- LOC110627911 (probable protein phosphatase 2C 14)
- manes.13g022700

Clade C (9):
LOC110601239, LOC110602381, LOC110605367, LOC110613826, LOC110613850, LOC110615193, LOC110620545, LOC110626789, manes.s076400

Clade D (16):
LOC110613721, LOC110611506, LOC110601675, LOC110625095, LOC110609157, LOC110623220, LOC110610608, LOC110619417, LOC110629378, LOC110624806, LOC110619269, LOC110621872, LOC110621022, LOC110626431, LOC110627835, LOC110620179

Clade E (11):
LOC110621430, LOC110603353, LOC110620845, LOC110624293, LOC110610370, LOC110623651, LOC110622030, LOC110629985, LOC110628057, LOC110601804, LOC110630051

Clade F (13):
LOC110628971, LOC110617682, LOC110610445, LOC110609418, LOC110605986, LOC110603817, LOC110606765, LOC110609811, LOC110601300, LOC110611719, LOC110631246, LOC110609337, LOC110606722

Clade G (10):
LOC110600298, LOC110607109, LOC110609752, LOC110611203, LOC110612252, LOC110613566, LOC110615484, LOC110618013, LOC110631124, manes.13g068900

Clade H (6):
- LOC110606474 (probable protein phosphatase 2C 12)
- LOC110615987 (probable protein phosphatase 2C 12)
- LOC110616685 (probable protein phosphatase 2C 15)
- LOC110621188 (probable protein phosphatase 2C 5)
- LOC110623088 (probable protein phosphatase 2C 5)
- LOC110630913 (probable protein phosphatase 2C 15)

Clade I (3):
LOC110603705, LOC110612404, LOC110626964

MapMan bin: Protein modification > phosphorylation > protein serine/threonine phosphatase superfamily > PPM/PP2C Mn/Mg-dependent phosphatase families
Identifier: 18.4.25.2
Parent bin: Protein modification > phosphorylation > protein serine/threonine phosphatase superfamily
Child terms with annotated genes: Protein modification > phosphorylation > protein serine/threonine phosphatase superfamily > PPM/PP2C Mn/Mg-dependent phosphatase families > clade A phosphatase (14); Protein modification > phosphorylation > protein serine/threonine phosphatase superfamily > PPM/PP2C Mn/Mg-dependent phosphatase families > clade J phosphatase (2); Protein modification > phosphorylation > protein serine/threonine phosphatase superfamily > PPM/PP2C Mn/Mg-dependent phosphatase families > clade B phosphatase (6); Protein modification > phosphorylation > protein serine/threonine phosphatase superfamily > PPM/PP2C Mn/Mg-dependent phosphatase families > clade C phosphatase (9); Protein modification > phosphorylation > protein serine/threonine phosphatase superfamily > PPM/PP2C Mn/Mg-dependent phosphatase families > clade D phosphatase (16); Protein modification > phosphorylation > protein serine/threonine phosphatase superfamily > PPM/PP2C Mn/Mg-dependent phosphatase families > clade E phosphatase (11); Protein modification > phosphorylation > protein serine/threonine phosphatase superfamily > PPM/PP2C Mn/Mg-dependent phosphatase families > clade F phosphatase (13); Protein modification > phosphorylation > protein serine/threonine phosphatase superfamily > PPM/PP2C Mn/Mg-dependent phosphatase families > clade G phosphatase (DBP) (10); Protein modification > phosphorylation > protein serine/threonine phosphatase superfamily > PPM/PP2C Mn/Mg-dependent phosphatase families > clade H phosphatase (6); Protein modification > phosphorylation > protein serine/threonine phosphatase superfamily > PPM/PP2C Mn/Mg-dependent phosphatase families > clade I phosphatase (3)
